L-isoleucine biosynthesis in Parageobacillus thermantarcticus

Class: Amino-acid biosynthesis. Proteins placed by automatic annotation (unreviewed entries).

Sub-pathway: 2-oxobutanoate from L-threonine
Step 1 of 1: threonine ammonia-lyase (EC 4.3.1.19). Genes: ilvA (SAMN05192569_100232, A0A1I0SL47)
  L-threonine = 2-oxobutanoate + NH4(+) [RHEA:22108]

Sub-pathway: L-isoleucine from 2-oxobutanoate
Step 1 of 4: acetolactate synthase (EC 2.2.1.6). Genes: SAMN05192569_1001228 (A0A1I0SHL2), SAMN05192569_1001227 (A0A1I0SHP5)
  2 pyruvate + H(+) = (2S)-2-acetolactate + CO2 [RHEA:25249]
Step 2 of 4: ketol-acid reductoisomerase (NADP(+)) (EC 1.1.1.86); ketol-acid reductoisomerase [NAD(P)(+)] (EC 1.1.1.383). Genes: ilvC (SAMN05192569_1001226, A0A1I0SHL3)
  (2R)-2,3-dihydroxy-3-methylbutanoate + NADP(+) = (2S)-2-acetolactate + NADPH + H(+) [RHEA:22068]
  (2R,3R)-2,3-dihydroxy-3-methylpentanoate + NADP(+) = (S)-2-ethyl-2-hydroxy-3-oxobutanoate + NADPH + H(+) [RHEA:13493]
Step 3 of 4: dihydroxy-acid dehydratase (EC 4.2.1.9). Genes: ilvD (SAMN05192569_102435, A0A1I0TED6)
  (2R,3R)-2,3-dihydroxy-3-methylpentanoate = (S)-3-methyl-2-oxopentanoate + H2O [RHEA:27694]
  (2R)-2,3-dihydroxy-3-methylbutanoate = 3-methyl-2-oxobutanoate + H2O [RHEA:24809]
Step 4 of 4: branched-chain-amino-acid transaminase (EC 2.6.1.42). Genes: ilvE (SAMN05192569_1001230, A0A1I0SHT2)
  L-isoleucine + 2-oxoglutarate = (S)-3-methyl-2-oxopentanoate + L-glutamate [RHEA:24801]
  L-valine + 2-oxoglutarate = 3-methyl-2-oxobutanoate + L-glutamate [RHEA:24813]
  L-leucine + 2-oxoglutarate = 4-methyl-2-oxopentanoate + L-glutamate [RHEA:18321]
